Ribosome - Dorea longicatena
KEGG pathway dlo03010
Organism: Dorea longicatena (Prokaryotes > Bacteria > Clostridia > Dorea)
Derived from the reference map by orthology, which does not show that the pathway is active here.
Class: Genetic Information Processing > Translation

Genes
  K5I24_03540: 16S ribosomal RNA [K01977]
  K5I24_06500: 16S ribosomal RNA [K01977]
  K5I24_09170: 16S ribosomal RNA [K01977]
  K5I24_09700: 16S ribosomal RNA [K01977]
  K5I24_11750: 16S ribosomal RNA [K01977]
  K5I24_15940: 16S ribosomal RNA [K01977]
  K5I24_03530: 23S ribosomal RNA [K01980]
  K5I24_06480: 23S ribosomal RNA [K01980]
  K5I24_09160: 23S ribosomal RNA [K01980]
  K5I24_09680: 23S ribosomal RNA [K01980]
  K5I24_11760: 23S ribosomal RNA [K01980]
  K5I24_15950: 23S ribosomal RNA [K01980]
  rrf (K5I24_03535): 5S ribosomal RNA [K01985]
  rrf (K5I24_06495): 5S ribosomal RNA [K01985]
  rrf (K5I24_09165): 5S ribosomal RNA [K01985]
  rrf (K5I24_09695): 5S ribosomal RNA [K01985]
  rrf (K5I24_11755): 5S ribosomal RNA [K01985]
  rrf (K5I24_15945): 5S ribosomal RNA [K01985]
  K5I24_03175: S1 RNA-binding domain-containing protein [K02945]
  K5I24_08140: RNA-binding protein [K02945]
  K5I24_13000: S1 RNA-binding domain-containing protein [K02945]
  rpsB (K5I24_02930): 30S ribosomal protein S2 [K02967]
  rpsC (K5I24_06840): 30S ribosomal protein S3 [K02982]
  rpsD (K5I24_06730): 30S ribosomal protein S4 [K02986]
  rpsE (K5I24_06785): 30S ribosomal protein S5 [K02988]
  rpsF (K5I24_09015): 30S ribosomal protein S6 [K02990]
  rpsG (K5I24_12065): 30S ribosomal protein S7 [K02992]
  rpsH (K5I24_06800): 30S ribosomal protein S8 [K02994]
  rpsI (K5I24_14985): 30S ribosomal protein S9 [K02996]
  rpsJ (K5I24_06875): 30S ribosomal protein S10 [K02946]
  rpsK (K5I24_06735): 30S ribosomal protein S11 [K02948]
  rpsL (K5I24_12060): 30S ribosomal protein S12 [K02950]
  rpsM (K5I24_06740): 30S ribosomal protein S13 [K02952]
  K5I24_06805: type Z 30S ribosomal protein S14 [K02954]
  rpsO (K5I24_01000): 30S ribosomal protein S15 [K02956]
  rpsP (K5I24_00375): 30S ribosomal protein S16 [K02959]
  rpsQ (K5I24_06825): 30S ribosomal protein S17 [K02961]
  rpsR (K5I24_09005): 30S ribosomal protein S18 [K02963]
  rpsS (K5I24_06850): 30S ribosomal protein S19 [K02965]
  rpsT (K5I24_00925): 30S ribosomal protein S20 [K02968]
  rpsU (K5I24_01150): 30S ribosomal protein S21 [K02970]
  rplA (K5I24_11975): 50S ribosomal protein L1 [K02863]
  rplB (K5I24_06855): 50S ribosomal protein L2 [K02886]
  rplC (K5I24_06870): 50S ribosomal protein L3 [K02906]
  rplD (K5I24_06865): 50S ribosomal protein L4 [K02926]
  rplE (K5I24_06810): 50S ribosomal protein L5 [K02931]
  rplF (K5I24_06795): 50S ribosomal protein L6 [K02933]
  rplI (K5I24_08920): 50S ribosomal protein L9 [K02939]
  rplJ (K5I24_11985): 50S ribosomal protein L10 [K02864]
  rplK (K5I24_11970): 50S ribosomal protein L11 [K02867]
  rplL (K5I24_11990): 50S ribosomal protein L7/L12 [K02935]
  rplM (K5I24_14980): 50S ribosomal protein L13 [K02871]
  rplN (K5I24_06820): 50S ribosomal protein L14 [K02874]
  rplO (K5I24_06775): 50S ribosomal protein L15 [K02876]
  rplP (K5I24_06835): 50S ribosomal protein L16 [K02878]
  K5I24_06720: 50S ribosomal protein L17 [K02879]
  rplR (K5I24_06790): 50S ribosomal protein L18 [K02881]
  rplS (K5I24_00395): 50S ribosomal protein L19 [K02884]
  rplT (K5I24_00255): 50S ribosomal protein L20 [K02887]
  rplU (K5I24_01425): 50S ribosomal protein L21 [K02888]
  rplV (K5I24_06845): 50S ribosomal protein L22 [K02890]
  rplW (K5I24_06860): 50S ribosomal protein L23 [K02892]
  rplX (K5I24_06815): 50S ribosomal protein L24 [K02895]
  K5I24_07285: 50S ribosomal protein L25 [K02897]
  rpmA (K5I24_01435): 50S ribosomal protein L27 [K02899]
  rpmB (K5I24_00740): 50S ribosomal protein L28 [K02902]
  rpmC (K5I24_06830): 50S ribosomal protein L29 [K02904]
  rpmD (K5I24_06780): 50S ribosomal protein L30 [K02907]
  rpmE (K5I24_16215): 50S ribosomal protein L31 [K02909]
  rpmF (K5I24_02015): 50S ribosomal protein L32 [K02911]
  rpmG (K5I24_11955): 50S ribosomal protein L33 [K02913]
  rpmH (K5I24_09760): 50S ribosomal protein L34 [K02914]
  rpmI (K5I24_00250): 50S ribosomal protein L35 [K02916]
  rpmJ (K5I24_06745): 50S ribosomal protein L36 [K02919]
